EMBL GEMs Rhizobacter gummiphilus NS21: Oxidative Phosphorylation
Organism: Rhizobacter gummiphilus NS21
28 reactions and 42 genes.
The model file names no subsystems; reactions are grouped by the subsystem or pathway that their identifiers have in BiGG, VMH, KEGG or MetaCyc, so a group may be only a fragment of its pathway.

1. Cytochrome oxidase bo3 (ubiquinol-8: 2.5 protons) (CYTBO3)
   2.5 H+ [cytosol] + 0.5 O2 [cytosol] + Ubiquinol-8 [cytosol] -> H2O [cytosol] + Ubiquinone-8 [cytosol] + 2.5 H+ [extracellular space]
   Genes: WP_085751386.1 and WP_085751387.1 and WP_085751388.1 and WP_085751389.1

2. Cytochrome oxidase bo3 (ubiquinol-8: 4 protons) (periplasm) (CYTBO3_4pp)
   4 H+ [cytosol] + 0.5 O2 [cytosol] + Ubiquinol-8 [cytosol] -> H2O [cytosol] + Ubiquinone-8 [cytosol] + 4 H+ [periplasm]
   Genes: WP_085751386.1 and WP_085751387.1 and WP_085751388.1 and WP_085751389.1

3. Formate dehydrogenase (quinone-8: 2 protons) (FDH2), EC 1.2.2.1
   Formate [cytosol] + 3 H+ [cytosol] + Ubiquinone-8 [cytosol] -> CO2 [cytosol] + Ubiquinol-8 [cytosol] + 2 H+ [extracellular space]
   Genes: WP_085751189.1

4. Glycerol-3-phosphate dehydrogenase (ubiquinone-8) (G3PD5)
   Glycerol 3-phosphate + Ubiquinone-8 -> Dihydroxyacetone phosphate + Ubiquinol-8  (cytosol)
   Genes: WP_085753751.1

5. Glucose dehydrogenase (ubiquinone-8 as acceptor) (GLCDe)
   Ubiquinone-8 [cytosol] + D-Glucose [extracellular space] + H2O [extracellular space] -> Ubiquinol-8 [cytosol] + D-Gluconate [extracellular space] + H+ [extracellular space]
   Genes: WP_085752280.1

6. Glucose dehydrogenase (ubiquinone-8 as acceptor) (periplasm) (GLCDpp)
   Ubiquinone-8 [cytosol] + D-Glucose [periplasm] + H2O [periplasm] -> Ubiquinol-8 [cytosol] + D-Gluconate [periplasm] + H+ [periplasm]
   Genes: WP_085752146.1 or WP_085752218.1 or WP_085752280.1

7. D-lactate dehydrogenase (LDH_D2)
   D-Lactate + Ubiquinone-8 -> Pyruvate + Ubiquinol-8  (cytosol)
   Genes: WP_085751400.1

8. L-Lactate dehydrogenase (ubiquinone) (L_LACD2), EC 1.1.2.3
   L-Lactate + Ubiquinone-8 -> Pyruvate + Ubiquinol-8  (cytosol)
   Genes: WP_085751401.1

9. NADH dehydrogenase (ubiquinone-8 ) (NADH5)
   H+ + Nicotinamide adenine dinucleotide - reduced + Ubiquinone-8 -> Nicotinamide adenine dinucleotide + Ubiquinol-8  (cytosol)
   Genes: WP_085752269.1 or WP_085754034.1

10. NADPH Quinone Reductase (Ubiquinone-8) (NADPHQR2)
   H+ + Nicotinamide adenine dinucleotide phosphate - reduced + Ubiquinone-8 -> Nicotinamide adenine dinucleotide phosphate + Ubiquinol-8  (cytosol)
   Genes: WP_085751695.1 or WP_085753124.1

11. NAD transhydrogenase (NADTRHD), EC 1.6.1.3
   Nicotinamide adenine dinucleotide + Nicotinamide adenine dinucleotide phosphate - reduced -> Nicotinamide adenine dinucleotide - reduced + Nicotinamide adenine dinucleotide phosphate  (cytosol)
   Genes: WP_085752300.1 or (WP_085749049.1 and WP_085749052.1)

12. Nitrite Reductase (NADH) (NTRIR2x), EC 1.7.1.4
   5 H+ + 3 Nicotinamide adenine dinucleotide - reduced + Nitrite -> 2 H2O + 3 Nicotinamide adenine dinucleotide + Ammonium  (cytosol)
   Genes: WP_085751327.1 and WP_085751328.1

13. QRr
   H+ + Nicotinamide adenine dinucleotide phosphate - reduced + Ubiquinone -> Nicotinamide adenine dinucleotide phosphate + Ubiquinol  (cytosol)
   Genes: WP_085750382.1

14. Succinate dehyrdogenase (SUCD4)
   Flavin adenine dinucleotide reduced + Ubiquinone-8 -> Flavin adenine dinucleotide oxidized + Ubiquinol-8  (cytosol)
   Genes: WP_085750764.1 and WP_085750765.1 and WP_085750766.1 and WP_085750767.1

15. Succinate dehydrogenase (irreversible) (SUCDi)
   Ubiquinone-8 + Succinate -> Fumarate + Ubiquinol-8  (cytosol)
   Genes: WP_085750764.1 and WP_085750765.1 and WP_085750766.1 and WP_085750767.1

16. Tetrathionate Dehydrogenase ubiquinone 8  periplasm (TETDHpp3)
   Ubiquinol-8 [cytosol] + Tetrathionate [periplasm] -> Ubiquinone-8 [cytosol] + 2 H+ [periplasm] + 2 Thiosulfate [periplasm]

17. NAD(P) transhydrogenase (THD2), EC 1.6.1.1
   Nicotinamide adenine dinucleotide - reduced [cytosol] + Nicotinamide adenine dinucleotide phosphate [cytosol] + 2 H+ [extracellular space] -> 2 H+ [cytosol] + Nicotinamide adenine dinucleotide [cytosol] + Nicotinamide adenine dinucleotide phosphate - reduced [cytosol]
   Genes: WP_085749049.1 and WP_085749052.1

18. NAD(P) transhydrogenase (periplasm) (THD2pp), EC 1.6.1.1
   Nicotinamide adenine dinucleotide - reduced [cytosol] + Nicotinamide adenine dinucleotide phosphate [cytosol] + 2 H+ [periplasm] -> 2 H+ [cytosol] + Nicotinamide adenine dinucleotide [cytosol] + Nicotinamide adenine dinucleotide phosphate - reduced [cytosol]
   Genes: WP_085749049.1 and WP_085749052.1

19. Thioredoxin reductase (NADPH) (TRDR), EC 1.8.1.9
   H+ + Nicotinamide adenine dinucleotide phosphate - reduced + Oxidized thioredoxin -> Nicotinamide adenine dinucleotide phosphate + Reduced thioredoxin  (cytosol)
   Genes: WP_085748812.1 or WP_085749092.1 or WP_085750641.1 or WP_085751680.1 or WP_085751801.1 or WP_085752745.1 or WP_085752999.1 or (WP_056658703.1 and WP_085752745.1) or (WP_085751680.1 and WP_085752745.1) or (WP_085751801.1 and WP_085752745.1) or (WP_085752745.1 and WP_085754018.1)

20. CYO1a
   2 H+ [cytosol] + 2 Ferricytochrome c [cytosol] + Ubiquinol [cytosol] -> 2 H+ [extracellular space] + 2 Ferrocytochrome c C42H53FeN8O6S2 [cytosol] + Ubiquinone [cytosol]

21. CYO1b
   0.5 O2 + 2 Ferrocytochrome c C42H53FeN8O6S2 -> H2O + 2 Ferricytochrome c  (cytosol)
   Genes: WP_085752987.1 and WP_085752988.1 and WP_085752989.1 and WP_085754303.1

22. CYO1 KT (CYO1_KT)
   2 H+ [cytosol] + Ubiquinol-8 [cytosol] + 2 Ferricytochrome c [cytosol] -> Ubiquinone-8 [cytosol] + 2 H+ [periplasm] + 2 Ferrocytochrome c C42H53FeN8O6S2 [cytosol]
   Genes: WP_085752628.1 and WP_085752629.1 and WP_085752630.1

23. Dimethyl sulfoxide reductase (Menaquinol 8) (periplasm) (DMSOR1pp)
   Menaquinol 8 [cytosol] + Dimethyl sulfoxide [periplasm] -> Menaquinone 8 [cytosol] + Dimethyl sulfide [periplasm] + H2O [periplasm]

24. L-Lactate dehydrogenase (menaquinone) (L_LACD3), EC 1.1.2.3
   L-Lactate + Menaquinone 8 -> Menaquinol 8 + Pyruvate  (cytosol)
   Genes: WP_085751401.1

25. NADH dehydrogenase (menaquinone-8 & 0 protons) (NADH10)
   H+ + Menaquinone 8 + Nicotinamide adenine dinucleotide - reduced -> Menaquinol 8 + Nicotinamide adenine dinucleotide  (cytosol)
   Genes: WP_085752018.1 or WP_085754034.1

26. NADPH Quinone Reductase (Menaquinone-8) (NADPHQR3)
   H+ + Menaquinone 8 + Nicotinamide adenine dinucleotide phosphate - reduced -> Menaquinol 8 + Nicotinamide adenine dinucleotide phosphate  (cytosol)
   Genes: WP_085752018.1

27. NADH dehydrogenase (demethylmenaquinone-8 & 0 protons) (NADH9)
   2-Demethylmenaquinone 8 + H+ + Nicotinamide adenine dinucleotide - reduced -> 2-Demethylmenaquinol 8 + Nicotinamide adenine dinucleotide  (cytosol)
   Genes: WP_085754034.1

28. Trimethylamine N-oxide reductase (demethylmenaquinol 8) (periplasm) (TMAOR2pp)
   2-Demethylmenaquinol 8 [cytosol] + H+ [periplasm] + Trimethylamine N-oxide [periplasm] -> 2-Demethylmenaquinone 8 [cytosol] + H2O [periplasm] + Trimethylamine [periplasm]

Genes: WP_085752987.1, WP_085752988.1, WP_085752989.1, WP_085754303.1, WP_085752628.1, WP_085752629.1, WP_085752630.1, WP_085751386.1, WP_085751387.1, WP_085751388.1, WP_085751389.1, WP_085751189.1, WP_085753751.1, WP_085752280.1, WP_085752146.1, WP_085752218.1, WP_085751400.1, WP_085751401.1, WP_085752018.1, WP_085754034.1, WP_085752269.1, WP_085751695.1, WP_085753124.1, WP_085752300.1, WP_085749049.1, WP_085749052.1, WP_085751327.1, WP_085751328.1, WP_085750382.1, WP_085750764.1, WP_085750765.1, WP_085750766.1, WP_085750767.1, WP_085748812.1, WP_085749092.1, WP_085750641.1, WP_085751680.1, WP_085751801.1, WP_085752745.1, WP_085752999.1, WP_056658703.1, WP_085754018.1